MapMan bin: Coenzyme metabolism > biotin biosynthesis > bifunctional diaminopelargonic acid (DAPA) aminotransferase and dethiobiotin synthetase
Species: Trifolium pratense
Database: MapMan bin assignment (PLAZA 5.0)
Identifier: 7.6.2
Parent bin: Coenzyme metabolism > biotin biosynthesis

Genes assigned to this bin (1):
- TPR.G5323
